Siroheme biosynthesis in Streptomyces fungicidicus

Class: Porphyrin-containing compound metabolism. Proteins placed by automatic annotation (unreviewed entries).

Sub-pathway: sirohydrochlorin from precorrin-2
Step 1 of 1: precorrin-2 dehydrogenase (EC 1.3.1.76). Genes: cobA (CNQ36_06440, A0A494UP02)
  precorrin-2 + NAD(+) = sirohydrochlorin + NADH + 2 H(+) [RHEA:15613]
